A KEGG organism pathway
Organism: Trichoplax adhaerens (placozoan) (Eukaryotes > Animals > other Eumetazoa > Placozoans)
The steps and any description are KEGG's general ones. This genome's genes are matched to them by orthology.

Reaction sequence 1:
1. Pyruvate + Thiamin diphosphate => 2-(alpha-Hydroxyethyl)thiamine diphosphate. Pyruvate + Thiamin diphosphate <=> 2-(alpha-Hydroxyethyl)thiamine diphosphate + CO2 (R00014, EC 1.2.4.1). Catalysed by pyruvate dehydrogenase E1 component subunit alpha: TRIADDRAFT_63947; pyruvate dehydrogenase E1 component subunit beta: TRIADDRAFT_37016.
2. 2-(alpha-Hydroxyethyl)thiamine diphosphate + Enzyme N6-(lipoyl)lysine <=> [Dihydrolipoyllysine-residue acetyltransferase] S-acetyldihydrolipoyllysine + Thiamin diphosphate (R03270, EC 1.2.4.1). Catalysed by pyruvate dehydrogenase E1 component subunit alpha: TRIADDRAFT_63947; pyruvate dehydrogenase E1 component subunit beta: TRIADDRAFT_37016.
3. [Dihydrolipoyllysine-residue acetyltransferase] S-acetyldihydrolipoyllysine => Acetyl-CoA + Enzyme N6-(dihydrolipoyl)lysine. Acetyl-CoA + Enzyme N6-(dihydrolipoyl)lysine <=> CoA + [Dihydrolipoyllysine-residue acetyltransferase] S-acetyldihydrolipoyllysine (R02569, EC 2.3.1.12). Catalysed by pyruvate dehydrogenase E2 component (dihydrolipoyllysine-residue acetyltransferase): TRIADDRAFT_50632.
- Alternative to steps 1-3: Pyruvate => Acetyl-CoA. Pyruvate + CoA + NAD+ <=> Acetyl-CoA + CO2 + NADH + H+ (R00209, EC 1.2.1.104). Catalysed by pyruvate dehydrogenase E1 component subunit alpha: TRIADDRAFT_63947; pyruvate dehydrogenase E1 component subunit beta: TRIADDRAFT_37016; dihydrolipoyl dehydrogenase: TRIADDRAFT_63944; pyruvate dehydrogenase E2 component (dihydrolipoyllysine-residue acetyltransferase): TRIADDRAFT_50632.
4. Enzyme N6-(dihydrolipoyl)lysine <=> Enzyme N6-(lipoyl)lysine. Enzyme N6-(dihydrolipoyl)lysine + NAD+ <=> Enzyme N6-(lipoyl)lysine + NADH + H+ (R07618, EC 1.8.1.4). Catalysed by dihydrolipoyl dehydrogenase: TRIADDRAFT_63944.

Reaction sequence 2:
1. Glycine + Lipoylprotein <=> [Protein]-S8-aminomethyldihydrolipoyllysine + CO2 (R03425, EC 1.4.4.2). Catalysed by glycine cleavage system P protein (glycine dehydrogenase): TRIADDRAFT_27926.
2. [Protein]-S8-aminomethyldihydrolipoyllysine + Tetrahydrofolate <=> Dihydrolipoylprotein + 5,10-Methylenetetrahydrofolate + Ammonia (R04125, EC 2.1.2.10). Catalysed by glycine cleavage system T protein (aminomethyltransferase): TRIADDRAFT_18436.
3. Dihydrolipoylprotein <=> Lipoylprotein. Dihydrolipoylprotein + NAD+ <=> Lipoylprotein + NADH + H+ (R03815, EC 1.8.1.4). Catalysed by dihydrolipoyl dehydrogenase: TRIADDRAFT_63944.
4. From the substrate of step 2: Glycine + Tetrahydrofolate => Ammonia + 5,10-Methylenetetrahydrofolate. Glycine + Tetrahydrofolate + NAD+ <=> 5,10-Methylenetetrahydrofolate + Ammonia + CO2 + NADH + H+ (R01221, EC 1.4.1.27). Catalysed by glycine cleavage system P protein (glycine dehydrogenase): TRIADDRAFT_27926; dihydrolipoyl dehydrogenase: TRIADDRAFT_63944; glycine cleavage system T protein (aminomethyltransferase): TRIADDRAFT_18436; glycine cleavage system H protein: TRIADDRAFT_37084.

Reaction sequence 3:
1. Octanoyl-[acp] => [Glycine cleavage system H]-N6-octanoyl-L-lysine. Octanoyl-[acp] + Glycine cleavage system H <=> [Glycine cleavage system H]-N6-octanoyl-L-lysine + Acyl-carrier protein (R12428, EC 2.3.1.181). Catalysed by lipoyl(octanoyl) transferase 2: TRIADDRAFT_19748.
2. [Glycine cleavage system H]-N6-octanoyl-L-lysine => Dihydrolipoylprotein. [Glycine cleavage system H]-N6-octanoyl-L-lysine + [Fe-S] cluster scaffold protein carrying a [4Fe-4S]2+ cluster + 2 S-Adenosyl-L-methionine + 2 Reduced [2Fe-2S] ferredoxin + 8 H+ <=> Dihydrolipoylprotein + [Fe-S] cluster scaffold protein + 2 Hydrogen sulfide + 4 Fe2+ + 2 L-Methionine + 2 5'-Deoxyadenosine + 2 Oxidized [2Fe-2S] ferredoxin (R12424, EC 2.8.1.8). Catalysed by lipoyl synthase: TRIADDRAFT_38449, TRIADDRAFT_61556.
3. Dihydrolipoylprotein => Enzyme N6-(dihydrolipoyl)lysine. Dihydrolipoylprotein + Lipoyl-carrier protein E2 <=> Glycine cleavage system H + Enzyme N6-(dihydrolipoyl)lysine (R12432, EC 2.3.1.204). Catalysed by lipoyltransferase 1: TRIADDRAFT_51631.

Reaction sequence 4:
1. Octanoyl-[acp] => [Lipoyl-carrier protein E2]-N6-octanoyl-L-lysine. Octanoyl-[acp] + Lipoyl-carrier protein E2 <=> [Lipoyl-carrier protein E2]-N6-octanoyl-L-lysine + Acyl-carrier protein (R12427, EC 2.3.1.181). Catalysed by lipoyltransferase 1: TRIADDRAFT_51631.
2. [Lipoyl-carrier protein E2]-N6-octanoyl-L-lysine => Enzyme N6-(dihydrolipoyl)lysine. [Lipoyl-carrier protein E2]-N6-octanoyl-L-lysine + [Fe-S] cluster scaffold protein carrying a [4Fe-4S]2+ cluster + 2 S-Adenosyl-L-methionine + 2 Reduced [2Fe-2S] ferredoxin + 8 H+ <=> Enzyme N6-(dihydrolipoyl)lysine + [Fe-S] cluster scaffold protein + 2 Hydrogen sulfide + 4 Fe2+ + 2 L-Methionine + 2 5'-Deoxyadenosine + 2 Oxidized [2Fe-2S] ferredoxin (R12423, EC 2.8.1.8). Catalysed by lipoyl synthase: TRIADDRAFT_38449, TRIADDRAFT_61556.
3. From the substrate of step 1: Octanoyl-[acp] => [Glycine cleavage system H]-N6-octanoyl-L-lysine. Reaction R12428 (TRIADDRAFT_19748), as in step 1 of reaction sequence 3.
4. [Glycine cleavage system H]-N6-octanoyl-L-lysine => Dihydrolipoylprotein. Reaction R12424 (TRIADDRAFT_38449, TRIADDRAFT_61556), as in step 2 of reaction sequence 3.

Further reactions:
- Links Enzyme N6-(dihydrolipoyl)lysine + 2-Methylpropanoyl-CoA and [Dihydrolipoyllysine-residue (2-methylpropanoyl)transferase] S-(2-methylpropanoyl)dihydrolipoyllysine. 2-Methylpropanoyl-CoA + Enzyme N6-(dihydrolipoyl)lysine <=> CoA + [Dihydrolipoyllysine-residue (2-methylpropanoyl)transferase] S-(2-methylpropanoyl)dihydrolipoyllysine (R02662, EC 2.3.1.168). Catalysed by 2-oxoisovalerate dehydrogenase E2 component (dihydrolipoyl transacylase): TRIADDRAFT_28052.
- Links Enzyme N6-(dihydrolipoyl)lysine + (S)-2-Methylbutanoyl-CoA and [Dihydrolipoyllysine-residue (2-methylpropanoyl)transferase] S-(2-methylbutanoyl)dihydrolipoyllysine. (S)-2-Methylbutanoyl-CoA + Enzyme N6-(dihydrolipoyl)lysine <=> CoA + [Dihydrolipoyllysine-residue (2-methylpropanoyl)transferase] S-(2-methylbutanoyl)dihydrolipoyllysine (R03174, EC 2.3.1.168). Catalysed by 2-oxoisovalerate dehydrogenase E2 component (dihydrolipoyl transacylase): TRIADDRAFT_28052.
- Links Enzyme N6-(dihydrolipoyl)lysine + 3-Methylbutanoyl-CoA and [Dihydrolipoyllysine-residue (2-methylpropanoyl)transferase] S-(3-methylbutanoyl)dihydrolipoyllysine. 3-Methylbutanoyl-CoA + Enzyme N6-(dihydrolipoyl)lysine <=> CoA + [Dihydrolipoyllysine-residue (2-methylpropanoyl)transferase] S-(3-methylbutanoyl)dihydrolipoyllysine (R04097, EC 2.3.1.168). Catalysed by 2-oxoisovalerate dehydrogenase E2 component (dihydrolipoyl transacylase): TRIADDRAFT_28052.
- 2-Oxoglutarate + Thiamin diphosphate => 3-Carboxy-1-hydroxypropyl-ThPP. 2-Oxoglutarate + Thiamin diphosphate <=> 3-Carboxy-1-hydroxypropyl-ThPP + CO2 (R00621, EC 1.2.4.2). Catalysed by 2-oxoglutarate dehydrogenase E1 component: TRIADDRAFT_23841.
- 3-Carboxy-1-hydroxypropyl-ThPP + Enzyme N6-(lipoyl)lysine <=> [Dihydrolipoyllysine-residue succinyltransferase] S-succinyldihydrolipoyllysine + Thiamin diphosphate (R03316, EC 1.2.4.2). Catalysed by 2-oxoglutarate dehydrogenase E1 component: TRIADDRAFT_23841.
- Links Thiamin diphosphate + 3-Methyl-2-oxobutanoic acid and 2-Methyl-1-hydroxypropyl-ThPP. 3-Methyl-2-oxobutanoic acid + Thiamin diphosphate <=> 2-Methyl-1-hydroxypropyl-ThPP + CO2 (R07599, EC 1.2.4.4). Catalysed by 2-oxoisovalerate dehydrogenase E1 component subunit alpha: TRIADDRAFT_63370; 2-oxoisovalerate dehydrogenase E1 component subunit beta: TRIADDRAFT_25751.
- Links 2-Methyl-1-hydroxypropyl-ThPP + Enzyme N6-(lipoyl)lysine and Thiamin diphosphate + [Dihydrolipoyllysine-residue (2-methylpropanoyl)transferase] S-(2-methylpropanoyl)dihydrolipoyllysine. 2-Methyl-1-hydroxypropyl-ThPP + Enzyme N6-(lipoyl)lysine <=> [Dihydrolipoyllysine-residue (2-methylpropanoyl)transferase] S-(2-methylpropanoyl)dihydrolipoyllysine + Thiamin diphosphate (R07600, EC 1.2.4.4). Catalysed by 2-oxoisovalerate dehydrogenase E1 component subunit alpha: TRIADDRAFT_63370; 2-oxoisovalerate dehydrogenase E1 component subunit beta: TRIADDRAFT_25751.
- Links Thiamin diphosphate + 4-Methyl-2-oxopentanoate and 3-Methyl-1-hydroxybutyl-ThPP. 4-Methyl-2-oxopentanoate + Thiamin diphosphate <=> 3-Methyl-1-hydroxybutyl-ThPP + CO2 (R07601, EC 1.2.4.4). Catalysed by 2-oxoisovalerate dehydrogenase E1 component subunit alpha: TRIADDRAFT_63370; 2-oxoisovalerate dehydrogenase E1 component subunit beta: TRIADDRAFT_25751.
- Links 3-Methyl-1-hydroxybutyl-ThPP + Enzyme N6-(lipoyl)lysine and Thiamin diphosphate + [Dihydrolipoyllysine-residue (2-methylpropanoyl)transferase] S-(3-methylbutanoyl)dihydrolipoyllysine. 3-Methyl-1-hydroxybutyl-ThPP + Enzyme N6-(lipoyl)lysine <=> [Dihydrolipoyllysine-residue (2-methylpropanoyl)transferase] S-(3-methylbutanoyl)dihydrolipoyllysine + Thiamin diphosphate (R07602, EC 1.2.4.4). Catalysed by 2-oxoisovalerate dehydrogenase E1 component subunit alpha: TRIADDRAFT_63370; 2-oxoisovalerate dehydrogenase E1 component subunit beta: TRIADDRAFT_25751.
- Links Thiamin diphosphate + (S)-3-Methyl-2-oxopentanoic acid and 2-Methyl-1-hydroxybutyl-ThPP. (S)-3-Methyl-2-oxopentanoic acid + Thiamin diphosphate <=> 2-Methyl-1-hydroxybutyl-ThPP + CO2 (R07603, EC 1.2.4.4). Catalysed by 2-oxoisovalerate dehydrogenase E1 component subunit alpha: TRIADDRAFT_63370; 2-oxoisovalerate dehydrogenase E1 component subunit beta: TRIADDRAFT_25751.
- Links 2-Methyl-1-hydroxybutyl-ThPP + Enzyme N6-(lipoyl)lysine and Thiamin diphosphate + [Dihydrolipoyllysine-residue (2-methylpropanoyl)transferase] S-(2-methylbutanoyl)dihydrolipoyllysine. 2-Methyl-1-hydroxybutyl-ThPP + Enzyme N6-(lipoyl)lysine <=> [Dihydrolipoyllysine-residue (2-methylpropanoyl)transferase] S-(2-methylbutanoyl)dihydrolipoyllysine + Thiamin diphosphate (R07604, EC 1.2.4.4). Catalysed by 2-oxoisovalerate dehydrogenase E1 component subunit alpha: TRIADDRAFT_63370; 2-oxoisovalerate dehydrogenase E1 component subunit beta: TRIADDRAFT_25751.
- Thiamin diphosphate + 2-Oxoadipate => 4-Carboxy-1-hydroxybutyryl-ThPP. 2-Oxoadipate + Thiamin diphosphate <=> 4-Carboxy-1-hydroxybutyryl-ThPP + CO2 (R13166, EC 1.2.4.-). Catalysed by 2-oxoadipate dehydrogenase E1 component: TRIADDRAFT_19360.
- 4-Carboxy-1-hydroxybutyryl-ThPP + Enzyme N6-(lipoyl)lysine <=> [Dihydrolipoyllysine-residue succinyltransferase] S-glutaryldihydrolipoyllysine + Thiamin diphosphate (R13167, EC 1.2.4.-). Catalysed by 2-oxoadipate dehydrogenase E1 component: TRIADDRAFT_19360.
- [Dihydrolipoyllysine-residue succinyltransferase] S-glutaryldihydrolipoyllysine => Enzyme N6-(dihydrolipoyl)lysine + Glutaryl-CoA. Glutaryl-CoA + Enzyme N6-(dihydrolipoyl)lysine <=> CoA + [Dihydrolipoyllysine-residue succinyltransferase] S-glutaryldihydrolipoyllysine (R02571, EC 2.3.1.61). Catalysed by 2-oxoglutarate dehydrogenase E2 component (dihydrolipoamide succinyltransferase): TRIADDRAFT_61268.
- [Dihydrolipoyllysine-residue succinyltransferase] S-succinyldihydrolipoyllysine => Succinyl-CoA + Enzyme N6-(dihydrolipoyl)lysine. Succinyl-CoA + Enzyme N6-(dihydrolipoyl)lysine <=> CoA + [Dihydrolipoyllysine-residue succinyltransferase] S-succinyldihydrolipoyllysine (R02570, EC 2.3.1.61). Catalysed by 2-oxoglutarate dehydrogenase E2 component (dihydrolipoamide succinyltransferase): TRIADDRAFT_61268.
- Lipoyl-AMP => Enzyme N6-(lipoyl)lysine. Lipoyl-AMP + Lipoyl-carrier protein E2 <=> Enzyme N6-(lipoyl)lysine + AMP (R12450). Catalysed by lipoyltransferase 1: TRIADDRAFT_51631.

Name of this pathway: Lipoic acid metabolism - Trichoplax adhaerens (placozoan)
KEGG pathway tad00785
Class: Metabolism > Metabolism of cofactors and vitamins

Modules complete in this genome:
- Glycine cleavage system (M00621)
- Pyruvate oxidation, pyruvate => acetyl-CoA (M00307)
- Lipoic acid biosynthesis, eukaryotes, octanoyl-ACP => dihydrolipoyl-H (M00882)
- Lipoic acid biosynthesis, animals and bacteria, octanoyl-ACP => dihydrolipoyl-H => dihydrolipoyl-E2 (M00883)
